Pyrimidine biosynthesis in Rhodocytophaga rosea 172606-1

Genome GCF_010119975.1 (Bacteroidota); 8 of 10 orthologous groups present.

- PyrB, Asparta (COG0540; Hte carbamoyltransferase, catalytic subunit): GXP67_RS23585 (WP_162445389.1, 307 aa)
- AllB, Dihydroorotase (COG0044; EC 3.5.2.3): GXP67_RS09225 (WP_162442876.1, 431 aa), GXP67_RS12965 (WP_162443499.1, 445 aa)
  (S)-dihydroorotate + H2O = N-carbamoyl-L-aspartate + H(+)
- PyrD, Dihydroorotate dehydrogenase (COG0167; EC 1.3.5.2): GXP67_RS24015 (WP_162445470.1, 345 aa)
  (S)-dihydroorotate + a quinone = orotate + a quinol
- PyrE, Orotate phosphoribosyltransferase (COG0461; EC 2.4.2.10): GXP67_RS22425 (WP_162445184.1, 216 aa)
  orotidine 5'-phosphate + diphosphate = orotate + 5-phospho-alpha-D-ribose 1-diphosphate
- PyrF, Orotidine-5'-phosphate decarboxylase (COG0284; EC 4.1.1.23): GXP67_RS24030 (WP_162445473.1, 272 aa)
  orotidine 5'-phosphate + H(+) = UMP + CO2
- Adk, Adenylate kinase (COG0563; EC 2.7.4.3): GXP67_RS26915 (WP_162445992.1, 194 aa)
  AMP + ATP = 2 ADP
- PyrH, Uridylate kinase (COG0528; EC 2.7.4.22): GXP67_RS23100 (WP_162445300.1, 237 aa)
  UMP + ATP = UDP + ADP
- Ndk, Nucleoside diphosphate kinase (COG0105; EC 2.7.4.6): GXP67_RS13265 (WP_162443551.1, 139 aa)
  (1) a ribonucleoside 5'-diphosphate + ATP = a ribonucleoside 5'-triphosphate + ADP. (2) a 2'-deoxyribonucleoside 5'-diphosphate + ATP = a 2'-deoxyribonucleoside 5'-triphosphate + ADP
Not found in this genome: PyrC (COG0418), PyrG (COG0504)
